Glycolysis in Hylia prasina

Class: Carbohydrate degradation. Proteins placed by automatic annotation (unreviewed entries).

Sub-pathway: D-glyceraldehyde 3-phosphate and glycerone phosphate from D-glucose
Step 1 of 4: hexokinase (EC 2.7.1.1); glucokinase (EC 2.7.1.2). Genes: Hk1 (HYLPRA_R08785, A0A7K5WCI8), Hk2_0 (HYLPRA_R03151, A0A7K5WRA9)
  D-glucose + ATP = D-glucose 6-phosphate + ADP + H(+) [RHEA:17825]
  a D-hexose + ATP = a D-hexose 6-phosphate + ADP + H(+) [RHEA:22740]
  D-fructose + ATP = D-fructose 6-phosphate + ADP + H(+) [RHEA:16125]
Step 1 of 4: hexokinase (EC 2.7.1.1); glucokinase (EC 2.7.1.2); mannokinase (EC 2.7.1.7). Genes: Gck (HYLPRA_R06757, A0A7K5WLD1), Hk2_1 (HYLPRA_R01663, A0A7K5WTL0)
  D-glucose + ATP = D-glucose 6-phosphate + ADP + H(+) [RHEA:17825]
  a D-hexose + ATP = a D-hexose 6-phosphate + ADP + H(+) [RHEA:22740]
  D-fructose + ATP = D-fructose 6-phosphate + ADP + H(+) [RHEA:16125]
  D-mannose + ATP = D-mannose 6-phosphate + ADP + H(+) [RHEA:11028]
Step 2 of 4: glucose-6-phosphate isomerase (EC 5.3.1.9). Genes: Gpi (HYLPRA_R07283, A0A7K5WCG2)
  alpha-D-glucose 6-phosphate = beta-D-fructose 6-phosphate [RHEA:11816]
Step 3 of 4: 6-phosphofructokinase (EC 2.7.1.11). Genes: Pfkl_1 (HYLPRA_R09515, A0A7K5W7X0), Pfkp (HYLPRA_R08357, A0A7K5W884), Pfkl_0 (HYLPRA_R09513, A0A7K5WBB5), Pfkm_1 (HYLPRA_R04048, A0A7K5WYQ1), Pfkm_0 (HYLPRA_R04047, A0A7K5X1D8)
  beta-D-fructose 6-phosphate + ATP = beta-D-fructose 1,6-bisphosphate + ADP + H(+) [RHEA:16109]
Step 4 of 4: fructose-bisphosphate aldolase (EC 4.1.2.13). Genes: Aldob (HYLPRA_R02542, A0A7K5W7N4), Aldoc (HYLPRA_R13234, A0A7K5WNU9)
  beta-D-fructose 1,6-bisphosphate = D-glyceraldehyde 3-phosphate + dihydroxyacetone phosphate [RHEA:14729]

Sub-pathway: D-glyceraldehyde 3-phosphate from glycerone phosphate
Step 1 of 1: triose-phosphate isomerase (EC 5.3.1.1); methylglyoxal synthase (EC 4.2.3.3). Genes: Tpi1 (HYLPRA_R01755, A0A7K5WS00)
  D-glyceraldehyde 3-phosphate = dihydroxyacetone phosphate [RHEA:18585]
  dihydroxyacetone phosphate = methylglyoxal + phosphate [RHEA:17937]

Sub-pathway: pyruvate from D-glyceraldehyde 3-phosphate
Step 1 of 5: glyceraldehyde-3-phosphate dehydrogenase (phosphorylating) (EC 1.2.1.12); glyceraldehyde-3-phosphate dehydrogenase (NAD(P)(+)) (phosphorylating) (EC 1.2.1.59). Genes: Gapdh (HYLPRA_R05350, A0A7K5WQY9)
  D-glyceraldehyde 3-phosphate + phosphate + NAD(+) = (2R)-3-phospho-glyceroyl phosphate + NADH + H(+) [RHEA:10300]
  S-nitroso-L-cysteinyl-[GAPDH] + L-cysteinyl-[protein] = L-cysteinyl-[GAPDH] + S-nitroso-L-cysteinyl-[protein] [RHEA:66684]
Step 2 of 5: phosphoglycerate kinase (EC 2.7.2.3). Genes: Pgk (HYLPRA_R00492, A0A7K5WI69)
  (2R)-3-phosphoglycerate + ATP = (2R)-3-phospho-glyceroyl phosphate + ADP [RHEA:14801]
Step 4 of 5: phosphopyruvate hydratase (EC 4.2.1.11). Genes: Eno1 (HYLPRA_R03746, A0A7K5VYH1)
  (2R)-2-phosphoglycerate = phosphoenolpyruvate + H2O [RHEA:10164]
Step 5 of 5: pyruvate kinase (EC 2.7.1.40). Genes: Pkm (HYLPRA_R09176, A0A7K5WRJ0)
  pyruvate + ATP = phosphoenolpyruvate + ADP + H(+) [RHEA:18157]

Not placed at a step:
Other members. Genes: Eno4 (HYLPRA_R11743, A0A7K5WD29), Eno2 (HYLPRA_R01756, A0A7K5WQ53)
